One subsystem of EMBL GEMs Marinomonas ushuaiensis DSM 15871, a genome-scale metabolic model of Marinomonas ushuaiensis DSM 15871: 12 reactions and 16 genes.
The model file names no subsystems; reactions are grouped by the subsystem or pathway that their identifiers have in BiGG, VMH, KEGG or MetaCyc, so a group may be only a fragment of its pathway.

reaction | equation | compartment | EC | gene rule | PMID
Oxoglutarate dehydrogenase (dihydrolipoamide S-succinyltransferase) | Coenzyme A + S Succinyldihydrolipoamide → Succinyl-CoA + Dihydrolipoamide | cytosol | 2.3.1.61 | WP_036162308.1 | -
Succinyl-CoA synthetase (ADP-forming) | ATP + Coenzyme A + Succinate ⇌ ADP + Phosphate + Succinyl-CoA | cytosol | 6.2.1.5 | WP_036162312.1 and WP_036162314.1 | -
Fumarase | Fumarate + H2O ⇌ L-Malate | cytosol | 4.2.1.2 | WP_036162767.1 or WP_036163821.1 or WP_084035632.1 | -
Malate dehydrogenase (ubiquinone 8 as acceptor) | L-Malate + Ubiquinone-8 → Oxaloacetate + Ubiquinol-8 | cytosol | - | WP_036162266.1 | -
Citrate synthase | Acetyl-CoA + H2O + Oxaloacetate → Citrate + Coenzyme A + H+ | cytosol | 2.3.3.3 | WP_036162297.1 | -
Aconitase | Citrate ⇌ Isocitrate | cytosol | 4.2.1.3 | WP_036159305.1 | -
Aconitase (half-reaction B, Isocitrate hydro-lyase) | Cis-Aconitate + H2O ⇌ Isocitrate | cytosol | 4.2.1.3 | WP_036159305.1 | -
Isocitrate dehydrogenase (NADP) | Isocitrate + Nicotinamide adenine dinucleotide phosphate ⇌ 2-Oxoglutarate + CO2 + Nicotinamide adenine dinucleotide phosphate - reduced | cytosol | 1.1.1.42 | WP_036160988.1 | -
2-Oxogluterate dehydrogenase | 2-Oxoglutarate + Coenzyme A + Nicotinamide adenine dinucleotide → CO2 + Nicotinamide adenine dinucleotide - reduced + Succinyl-CoA | cytosol | 2.3.1.61 | WP_036162305.1 and WP_036162308.1 and WP_036162310.1 | -
Aconitase (half-reaction A, Citrate hydro-lyase) | Citrate ⇌ Cis-Aconitate + H2O | cytosol | 4.2.1.3 | WP_036159305.1 | -
Malate dehydrogenase (menaquinone 8 as acceptor) | L-Malate + Menaquinone 8 → Menaquinol 8 + Oxaloacetate | cytosol | - | WP_036162266.1 | -
Succinate dehydrogenase | Flavin adenine dinucleotide reduced + Fumarate → Flavin adenine dinucleotide oxidized + Succinate | cytosol | 1.3.5.1 | WP_036162299.1 and WP_036162301.1 and WP_036162302.1 and WP_036162303.1 | -

Genes: WP_036159305.1, WP_036162308.1, WP_036162305.1, WP_036162310.1, WP_036162297.1, WP_036162767.1, WP_036163821.1, WP_084035632.1, WP_036160988.1, WP_036162266.1, WP_036162299.1, WP_036162301.1, WP_036162302.1, WP_036162303.1, WP_036162312.1, WP_036162314.1

Subsystem: Citric Acid Cycle